Monobactam biosynthesis - Roseomonas mucosa
KEGG pathway rmuc00261
Organism: Roseomonas mucosa (Prokaryotes > Bacteria > Alphaproteobacteria > Roseomonas)
Genes are placed on KEGG's reference pathway by orthology. The organism may not use every step.
Only part of this genome's gene assignments is listed here.
Class: Metabolism > Biosynthesis of other secondary metabolites

Reactions:
* L-Aspartate => 4-Phospho-L-aspartate. ATP + L-Aspartate <=> ADP + 4-Phospho-L-aspartate (R00480, EC 2.7.2.4). Catalysed by aspartate kinase: FOB66_09525.
* Pyruvate + L-Aspartate 4-semialdehyde => (2S,4S)-4-Hydroxy-2,3,4,5-tetrahydrodipicolinate. L-Aspartate 4-semialdehyde + Pyruvate <=> (2S,4S)-4-Hydroxy-2,3,4,5-tetrahydrodipicolinate + H2O (R10147, EC 4.3.3.7). Catalysed by 4-hydroxy-tetrahydrodipicolinate synthase: FOB66_02000, FOB66_02515, FOB66_02665, FOB66_03200, FOB66_07865, dapA (FOB66_10120), FOB66_10285, FOB66_17255.
* (2S,4S)-4-Hydroxy-2,3,4,5-tetrahydrodipicolinate => 2,3,4,5-Tetrahydrodipicolinate. 2,3,4,5-Tetrahydrodipicolinate + NAD+ + H2O <=> (2S,4S)-4-Hydroxy-2,3,4,5-tetrahydrodipicolinate + NADH + H+ (R04198, EC 1.17.1.8). Catalysed by 4-hydroxy-tetrahydrodipicolinate reductase: FOB66_21560.
* (2S,4S)-4-Hydroxy-2,3,4,5-tetrahydrodipicolinate => 2,3,4,5-Tetrahydrodipicolinate. 2,3,4,5-Tetrahydrodipicolinate + NADP+ + H2O <=> (2S,4S)-4-Hydroxy-2,3,4,5-tetrahydrodipicolinate + NADPH + H+ (R04199, EC 1.17.1.8). Catalysed by 4-hydroxy-tetrahydrodipicolinate reductase: FOB66_21560.
* (S)-4-Hydroxymandelate => 4-Hydroxyphenylglyoxylate. (S)-4-Hydroxymandelate + Oxygen <=> 4-Hydroxyphenylglyoxylate + Hydrogen peroxide (R06633, EC 1.1.3.46). Catalysed by 4-hydroxymandelate oxidase: FOB66_07430.

Other genes on the map:
* FOB66_04430: aspartate-semialdehyde dehydrogenase [K00133; EC 1.2.1.11]
* FOB66_07165: aspartate-semialdehyde dehydrogenase [K00133; EC 1.2.1.11]
